EMBL GEMs Gordonia shandongensis DSM 45094: Arginine and proline metabolism
Organism: Gordonia shandongensis DSM 45094
23 reactions and 23 genes.
The model file names no subsystems; reactions are grouped by the subsystem or pathway that their identifiers have in BiGG, VMH, KEGG or MetaCyc, so a group may be only a fragment of its pathway.

reaction | equation | compartment | EC | gene rule | PMID
ACODA: Acetylornithine deacetylase | N2-Acetyl-L-ornithine + H2O → Acetate + Ornithine | cytosol | 3.5.1.16 | WP_026917543.1 or WP_035720022.1 | -
OCBT: Ornithine carbamoyltransferase | Carbamoyl phosphate + Ornithine ⇌ L-Citrulline + H+ + Phosphate | cytosol | 2.1.3.3 | WP_035719735.1 | -
ARGSS: Argininosuccinate synthase | L-Aspartate + ATP + L-Citrulline → AMP + N(omega)-(L-Arginino)succinate + H+ + Diphosphate | cytosol | 6.3.4.5 | WP_026918126.1 | -
ARGSL: Argininosuccinate lyase | N(omega)-(L-Arginino)succinate ⇌ L-Arginine + Fumarate | cytosol | 4.3.2.1 | WP_026918126.1 or WP_026919022.1 | -
ACOTA: Acetylornithine transaminase | N2-Acetyl-L-ornithine + 2-Oxoglutarate ⇌ N-Acetyl-L-glutamate 5-semialdehyde + L-Glutamate | cytosol | 2.6.1.11 | WP_026919019.1 | -
AGPR: N-acetyl-g-glutamyl-phosphate reductase | N-Acetyl-L-glutamate 5-semialdehyde + Nicotinamide adenine dinucleotide phosphate + Phosphate ⇌ N-Acetyl-L-glutamyl 5-phosphate + H+ + Nicotinamide adenine dinucleotide phosphate - reduced | cytosol | 1.2.1.38 | WP_026919017.1 | -
NACODA: N-acetylornithine deacetylase | N-Acetyl-L-glutamate 5-semialdehyde + H2O → Acetate + L-Glutamate 5-semialdehyde | cytosol | - | WP_026917543.1 or WP_035720022.1 | -
G5SADs: L-glutamate 5-semialdehyde dehydratase (spontaneous) | L-Glutamate 5-semialdehyde → 1-Pyrroline-5-carboxylate + H+ + H2O | cytosol | - | none (spontaneous) | -
P5CD: 1-pyrroline-5-carboxylate dehydrogenase | 1-Pyrroline-5-carboxylate + 2 H2O + Nicotinamide adenine dinucleotide → L-Glutamate + H+ + Nicotinamide adenine dinucleotide - reduced | cytosol | 1.5.1.12 | WP_084638192.1 | -
ACGS: N-acetylglutamate synthase | Acetyl-CoA + L-Glutamate → N-Acetyl-L-glutamate + Coenzyme A + H+ | cytosol | 2.3.1.1 | WP_026917729.1 or WP_051198695.1 | -
ACGK: Acetylglutamate kinase | N-Acetyl-L-glutamate + ATP → N-Acetyl-L-glutamyl 5-phosphate + ADP | cytosol | 2.7.2.8 | WP_051198682.1 | -
GLU5K: Glutamate 5-kinase | ATP + L-Glutamate → ADP + L-Glutamate 5-phosphate | cytosol | 2.7.2.11 | WP_026918911.1 | -
G5SD: Glutamate-5-semialdehyde dehydrogenase | L-Glutamate 5-phosphate + H+ + Nicotinamide adenine dinucleotide phosphate - reduced → L-Glutamate 5-semialdehyde + Nicotinamide adenine dinucleotide phosphate + Phosphate | cytosol | 1.2.1.41 | WP_026919245.1 | -
G5SD2: Glutamate 5 semialdehyde dehydrogenase | L-Glutamate 5-phosphate + H+ + Nicotinamide adenine dinucleotide - reduced → L-Glutamate 5-semialdehyde + Nicotinamide adenine dinucleotide + Phosphate | cytosol | 1.2.1.41 | WP_026919245.1 | -
P5CR: Pyrroline-5-carboxylate reductase | 1-Pyrroline-5-carboxylate + 2 H+ + Nicotinamide adenine dinucleotide phosphate - reduced → Nicotinamide adenine dinucleotide phosphate + L-Proline | cytosol | 1.5.1.2 | WP_026917409.1 | -
PROD2: Proline dehydrogenase | Flavin adenine dinucleotide oxidized + L-Proline → 1-Pyrroline-5-carboxylate + Flavin adenine dinucleotide reduced + H+ | cytosol | 1.5.99.8 | WP_084638192.1 | -
P5CRx: Pyrroline-5-carboxylate reductase(nadh) | 1-Pyrroline-5-carboxylate + 2 H+ + Nicotinamide adenine dinucleotide - reduced → Nicotinamide adenine dinucleotide + L-Proline | cytosol | 1.5.99.8 | WP_026917409.1 | -
CBPS: Carbamoyl-phosphate synthase (glutamine-hydrolysing) | 2 ATP + L-Glutamine + H2O + Bicarbonate → 2 ADP + Carbamoyl phosphate + L-Glutamate + 2 H+ + Phosphate | cytosol | 6.3.5.5 | WP_026917841.1 or WP_026917842.1 | -
PTRCTA: Putrescine Transaminase | 2-Oxoglutarate + Putrescine → 4-Aminobutanal + L-Glutamate | cytosol | 2.6.1.82 | - | -
ABUTD: Aminobutyraldehyde dehydrogenase | 4-Aminobutanal + H2O + Nicotinamide adenine dinucleotide → 4-Aminobutanoate + 2 H+ + Nicotinamide adenine dinucleotide - reduced | cytosol | 1.2.1.3 | WP_026917300.1 | -
ABTA: 4-aminobutyrate transaminase | 4-Aminobutanoate + 2-Oxoglutarate → L-Glutamate + Succinic semialdehyde | cytosol | 2.6.1.19 | WP_026919613.1 | -
SSALx: Succinate-semialdehyde dehydrogenase (NAD) | H2O + Nicotinamide adenine dinucleotide + Succinic semialdehyde → 2 H+ + Nicotinamide adenine dinucleotide - reduced + Succinate | cytosol | 1.2.1.24 | WP_026918352.1 or WP_026919612.1 or WP_035719291.1 or (WP_026918352.1 and WP_026918537.1) | -
SSALy: Succinate-semialdehyde dehydrogenase (NADP) | H2O + Nicotinamide adenine dinucleotide phosphate + Succinic semialdehyde → 2 H+ + Nicotinamide adenine dinucleotide phosphate - reduced + Succinate | cytosol | 1.2.1.79 | WP_026917445.1 or WP_026918352.1 or WP_026918537.1 or WP_026919612.1 or WP_035719291.1 or (WP_026918352.1 and WP_026918537.1) | -